DTDP-L-rhamnose biosynthesis in Halopseudomonas yangmingensis

Class: Carbohydrate biosynthesis. Proteins placed by automatic annotation (unreviewed entries).

Member: dTDP-4-dehydrorhamnose reductase (EC 1.1.1.133). Genes: SAMN05216217_11057 (A0A1I4SIN7)
  dTDP-beta-L-rhamnose + NADP(+) = dTDP-4-dehydro-beta-L-rhamnose + NADPH + H(+) [RHEA:21796]
